Organism: Escherichia coli O139:H28 str. E24377A. Proteins placed by automatic annotation (unreviewed entries).

Sub-pathway: L-threonine from L-aspartate
Step 1 of 5: aspartate kinase (EC 2.7.2.4). Genes: lysC (EcE24377A_4572, A7ZUP2)
  L-aspartate + ATP = 4-phospho-L-aspartate + ADP [RHEA:23776]
Step 1 of 5: aspartate kinase (EC 2.7.2.4); homoserine dehydrogenase (EC 1.1.1.3). Genes: thrA (EcE24377A_0001, A7ZH91), metL (EcE24377A_4480, A7ZUF9)
  L-aspartate + ATP = 4-phospho-L-aspartate + ADP [RHEA:23776]
  L-homoserine + NAD(+) = L-aspartate 4-semialdehyde + NADH + H(+) [RHEA:15757]
  L-homoserine + NADP(+) = L-aspartate 4-semialdehyde + NADPH + H(+) [RHEA:15761]
Step 2 of 5: aspartate-semialdehyde dehydrogenase (EC 1.2.1.11). Genes: asd (EcE24377A_3912, A7ZSW6)
  L-aspartate 4-semialdehyde + phosphate + NADP(+) = 4-phospho-L-aspartate + NADPH + H(+) [RHEA:24284]
Step 5 of 5: threonine synthase (EC 4.2.3.1). Genes: thrC (EcE24377A_0003, A7ZH93)
  O-phospho-L-homoserine + H2O = L-threonine + phosphate [RHEA:10840]

Pathway: L-threonine biosynthesis (amino-acid biosynthesis) in Escherichia coli O139:H28 str. E24377A.
